Organism: Aquitalea aquatica. Proteins placed by automatic annotation (unreviewed entries).

Member: thymidylate synthase (EC 2.1.1.45). Genes: thyA (H2Z84_10800, A0A838Y8H4)
  dUMP + (6R)-5,10-methylene-5,6,7,8-tetrahydrofolate = 7,8-dihydrofolate + dTMP [RHEA:12104]

Pathway: dTTP biosynthesis (pyrimidine metabolism) in Aquitalea aquatica.
